DTTP biosynthesis in Cercocebus atys

Class: Pyrimidine metabolism. Proteins placed by automatic annotation (unreviewed entries).

Member: thymidylate synthase (EC 2.1.1.45). Genes: ENSCATG00000030133.1 (A0A2K5LFY3)
  dUMP + (6R)-5,10-methylene-5,6,7,8-tetrahydrofolate = 7,8-dihydrofolate + dTMP [RHEA:12104]
